Pathway: Other glycan degradation - Actinoplanes oblitus
KEGG pathway aou00511
Organism: Actinoplanes oblitus (Prokaryotes > Bacteria > Actinomycetota > Actinoplanes)
Genes are placed on KEGG's reference pathway by orthology. The organism may not use every step.
Only part of this genome's gene assignments is listed here.
Class: Metabolism > Glycan biosynthesis and metabolism

## Genes
ACTOB_004054: sialidase family protein [K01186; EC 3.2.1.18]
ACTOB_002759: glycoside hydrolase family 2 TIM barrel-domain containing protein [K01192; EC 3.2.1.25]
ACTOB_004257: glycoside hydrolase family 2 protein [K01192; EC 3.2.1.25]
ACTOB_000861: ricin-type beta-trefoil lectin domain protein [K01201; EC 3.2.1.45]
ACTOB_000862: carbohydrate-binding protein [K01201; EC 3.2.1.45]
ACTOB_006391: glycoside hydrolase family 30 beta sandwich domain-containing protein [K01201; EC 3.2.1.45]
ACTOB_004798: alpha-L-fucosidase [K01206; EC 3.2.1.51]
ACTOB_001055: family 20 glycosylhydrolase [K12373; EC 3.2.1.52]
ACTOB_004421: beta-N-acetylhexosaminidase [K12373; EC 3.2.1.52]
ACTOB_006772: beta-N-acetylhexosaminidase [K12373; EC 3.2.1.52]
ACTOB_008467: beta-N-acetylhexosaminidase [K12373; EC 3.2.1.52]
